Interferon gamma signaling

Organism: Drosophila melanogaster
Source: Reactome R-DME-877300; GO: type II interferon-mediated signaling pathway (GO:0060333)

Inferred computationally, by protein orthology, from the curated human pathway; names of forms and residue numbers follow that pathway's proteins.

PMID: 9143700, 9462485, 14525967, 18929502

Parent pathway: Interferon Signaling
Sub-pathways:
- Regulation of IFNG signaling

Steps, following the curated links (steps without a link are placed after those that make their inputs):

1. JAK2-activated MAPKs phosphorylate YBX1
Reaction: 2 ATP + yps → phospho-yps + 2 ADP
Location: cytosol
Catalyst: p-ERK dimer, protein serine/threonine kinase activity (EC 2.7.11.-)
Where:
  phospho-yps: with O-phospho-L-serine at 32, O-phospho-L-serine at 36
  p-ERK dimer = any of p-T202, Y204 MAPK3 dimer, p-T185,Y187 MAPK1 dimer
  p-T202, Y204 MAPK3 dimer = complex of 2 p-T202,Y204-MAPK3 (rl)
  p-T202,Y204-MAPK3 (rl): with O-phospho-L-threonine at 202, O4'-phospho-L-tyrosine at 204
  p-T185,Y187 MAPK1 dimer = complex of 2 p-T185,Y187-MAPK1 (rl)
  p-T185,Y187-MAPK1 (rl): with O-phospho-L-threonine at 185, O4'-phospho-L-tyrosine at 187
PMID: 12446674, 16278212, 33239784
Next: step 2

2. Phosphorylated YBX1 translocates to the nucleus
Reaction: phospho-yps [cytosol] → phospho-yps [nucleoplasm]
PMID: 12446674, 33239784

3. Translocation of STAT1 dimer to nucleus
Reaction: IFNG-activated factor (GAF) [cytosol] → p-STAT1 homodimer [nucleoplasm]
Where:
  IFNG-activated factor (GAF) = complex of 2 phospho-Stat92E(1-750) {O4'-phospho-L-tyrosine at 701, O-phospho-L-serine at 727}
  p-STAT1 homodimer = complex of 2 phospho-Stat92E(1-750) {O4'-phospho-L-tyrosine at 701, O-phospho-L-serine at 727}
PMID: 10982844, 7510216, 12915721
Leads on, in another pathway, to: Dephosphorylation of p-STAT1 dimer by nuclear isoform of TCPTP (in Regulation of IFNG signaling)

Genes (sub-pathways included) (4): Ptp61F, Stat92E, rl, yps